# Nitrotoluene degradation - Sulfuricella denitrificans
KEGG pathway sdr00633
Organism: Sulfuricella denitrificans (Prokaryotes > Bacteria > Betaproteobacteria > Sulfuricella)
Derived from the reference map by orthology, which does not show that the pathway is active here.
Class: Metabolism > Xenobiotics biodegradation and metabolism

Reactions:
- Trinitrotoluene => 4-Hydroxylamino-2,6-dinitrotoluene. Trinitrotoluene + 2 NADPH + 2 H+ <=> 4-Hydroxylamino-2,6-dinitrotoluene + 2 NADP+ + H2O (R08014, EC 1.-.-.-). Catalysed by N-ethylmaleimide reductase: SCD_n02326.
- 2,4-Diamino-6-nitrotoluene <=> 2,4-Diamino-6-hydroxylaminotoluene (R08034, EC 1.12.99.6). Catalysed by hydrogenase large subunit: hybC (SCD_n00764); hydrogenase small subunit: SCD_n00761; uptake hydrogenase large subunit: SCD_n00767.
- 2,4-Diamino-6-hydroxylaminotoluene <=> 2,4,6-Triaminotoluene (R08035, EC 1.8.1.22). Catalysed by dissimilatory sulfite reductase alpha subunit: dsrA (SCD_n02074), dsrA (SCD_n02718); dissimilatory sulfite reductase beta subunit: dsrB (SCD_n02717); dissimilatory sulfite reductase flavoprotein subunit: dsrL (SCD_n02710).
- Trinitrotoluene => 4-Hydroxylamino-2,6-dinitrotoluene. Trinitrotoluene + 2 NADH + 2 H+ <=> 4-Hydroxylamino-2,6-dinitrotoluene + 2 NAD+ + H2O (R08017, EC 1.-.-.-). Catalysed by N-ethylmaleimide reductase: SCD_n02326.
- Trinitrotoluene => 2-Hydroxylamino-4,6-dinitrotoluene. Trinitrotoluene + 2 NADH + 2 H+ <=> 2-Hydroxylamino-4,6-dinitrotoluene + 2 NAD+ + H2O (R08042, EC 1.-.-.-). Catalysed by N-ethylmaleimide reductase: SCD_n02326.
